XMP biosynthesis via de novo pathway in Wuchereria bancrofti

Class: Purine metabolism. Proteins placed by automatic annotation (unreviewed entries).

Sub-pathway: XMP from IMP
Step 1 of 1: IMP dehydrogenase (EC 1.1.1.205). Genes: WBA_LOCUS8549 (A0A3P7E0M9)
  IMP + NAD(+) + H2O = XMP + NADH + H(+) [RHEA:11708]
